MapMan bin: Chromatin organisation > post-translational histone modification > histone acetylation > HD1-type histone deacetylase activities > class-I histone deacetylase activities > HDA19 histone deacetylase complex > key scaffold component *(SNL1/2/++)
Species: Solanum tuberosum
Database: MapMan bin assignment (Mercator4 v7, UniTato)
Identifier: 11.3.2.3.1.2.2
Parent bin: Chromatin organisation > post-translational histone modification > histone acetylation > HD1-type histone deacetylase activities > class-I histone deacetylase activities > HDA19 histone deacetylase complex

Genes assigned to this bin (3):
- Soltu.DM.02G010070
- Soltu.DM.05G006920
- Soltu.DM.02G032370
